Reactions with no subsystem in Thermotalea metallivorans B2 1
Subsystem of EMBL GEMs Thermotalea metallivorans B2 1, a genome-scale metabolic model of Thermotalea metallivorans B2 1. It holds 15 reactions and 13 genes.

1. Acetaldehyde:ferredoxin oxidoreductase (AOR_CL)
   Acetaldehyde + H2O + Ferredoxin (oxidized form 4:2) -> Acetate + 3 H+ + Ferredoxin (reduced form 4:2)  (cytosol)
   Genes: WP_068554654.1

2. Pyruvate synthase (POR_2)
   CoA + Pyruvate + Ferredoxin (oxidized form 4:2) <-> Acetyl-CoA + CO2 + H+ + Ferredoxin (reduced form 4:2)  (cytosol)
   Genes: WP_068554183.1 or WP_068554572.1

3. Cystathionine b synthase (CYSTS_2)
   L-Homocysteine + L-Serine -> H2O + L Cystathionine  (cytosol)

4. Cystathionine g lyase (CYSTGL_1)
   H2O + L Cystathionine -> 2-Oxobutanoate + L-Cysteine + Ammonium  (cytosol)
   Genes: WP_068554543.1

5. Cysteine lyase (nadph) (CYSLY3)
   L-Cysteine + H+ + NADPH -> L-Alanine + Hydrogen sulfide + NADP+  (cytosol)
   Genes: WP_068557866.1

6. Biomass reaction (Growth)
   0.000215957 10-Formyltetrahydrofolate + 0.497466 L-Alanine + 0.000215957 S-Adenosyl-L-methionine + 0.286451 L-Arginine + 0.233442 L-Asparagine + 0.233442 L-Aspartate + 52.4155 ATP + 0.00504062 Calcium + 0.00504062 Chloride + 0.000557809 CoA + 9.68419e-05 Co2+ + 0.129292 CTP + 0.000686609 Cu2+ + 0.0886878 L-Cysteine + 0.0253397 DATP + 0.0261638 DCTP + 0.0261638 DGTP + 0.0253397 DTTP + 0.000215957 FAD + 0.00650293 Fe2+ + 0.00756142 Fe3+ + 0.254849 L-Glutamine + 0.254849 L-Glutamate + 0.59329 Glycine + 0.208303 GTP + 47.0666 H2O + 0.0917461 L-Histidine + 0.281354 L-Isoleucine + 0.189029 Potassium + 0.436303 L-Leucine + 0.332324 L-Lysine + 0.148832 L-Methionine + 0.00840103 Magnesium + 0.000215957 5,10-Methylenetetrahydrofolate + 0.000669178 Mn2+ + 9.68419e-05 Menaquinol 8 + 0.00177318 NAD+ + 0.000432883 NADP+ + 0.179414 L-Phenylalanine + 0.214074 L-Proline + 0.000215957 Pyridoxal 5'-phosphate + 0.000215957 Riboflavin + 0.208977 L-Serine + 0.004201 Sulfate + 0.000215957 5,6,7,8-Tetrahydrofolate + 0.000215957 Thiamine diphosphate + 0.245675 L-Threonine + 0.0550478 L-Tryptophan + 0.133541 L-Tyrosine + 0.0968419 Undecaprenyl-diphospho-N-acetylmuramoyl-(N-acetylglucosamine)-L-ala-D-glu-meso-2,6-diaminopimeloyl-D-ala-D-ala + 0.139553 UTP + 0.409798 L-Valine + 0.000330231 Zinc -> 52.2462 ADP + 52.2462 H+ + 52.242 Phosphate + 0.749462 Diphosphate  (cytosol)

7. 3 hydroxyacyl CoA dehydratase  3 hydroxydodecanoyl CoA (ECOAH5_2)
   (S)-3-Hydroxydodecanoyl-CoA <-> H2O + Trans Dodec 2 enoyl CoA  (cytosol)

8. Glutaredoxin reductase (GRXR), EC 1.8.4.2
   Glutaredoxin (oxidized) + 2 Reduced glutathione -> Glutaredoxin (reduced) + Oxidized glutathione  (cytosol)
   Genes: WP_068557398.1

9. 3 hydroxyacyl CoA dehydrogenase  acetoacetyl CoA (HACD1_2)
   Acetoacetyl-CoA + H+ + NADH <-> NAD+ + S 3 Hydroxybutyryl CoA  (cytosol)
   Genes: WP_068555281.1

10. 3 hydroxyacyl CoA dehydratase  3 hydroxybutanoyl CoA (ECOAH1_2)
   S 3 Hydroxybutyryl CoA <-> Crotonoyl-CoA + H2O  (cytosol)

11. IMP cyclohydrolase (ICH), EC 3.5.4.10
   5-Formamido-1-(5-phospho-D-ribosyl)imidazole-4-carboxamide -> H2O + IMP  (cytosol)
   Genes: WP_068557977.1

12. Nicotinate phosphoribosyltransferase (NCTPPRT)
   Nicotinate D-ribonucleotide + Diphosphate <-> H+ + Nicotinate + 5-Phospho-alpha-D-ribose 1-diphosphate  (cytosol)
   Genes: WP_068554991.1

13. NADH oxidase (NOX), EC 1.6.3.3
   H+ + NADH + O2 -> Hydrogen peroxide + NAD+  (cytosol)
   Genes: WP_068558044.1 and WP_068558067.1

14. Phosphoglycerate kinase (PGK_1)
   3-Phospho-D-glyceroyl phosphate + ADP <-> 3-Phospho-D-glycerate + ATP  (cytosol)
   Genes: WP_068557786.1

15. Phosphoglycerate mutase (PGM_1), EC 5.4.2.12
   3-Phospho-D-glycerate <-> D-Glycerate 2-phosphate  (cytosol)
   Genes: WP_068556537.1

Genes: WP_068554654.1, WP_068557866.1, WP_068554543.1, WP_068557398.1, WP_068555281.1, WP_068557977.1, WP_068554991.1, WP_068558044.1, WP_068558067.1, WP_068557786.1, WP_068556537.1, WP_068554183.1, WP_068554572.1